Organism: Oryza glaberrima
Source: PlantRegMap (part 1 of 13)

Genes with the motif in their promoter (19599):
EPlOGLG00000015012, ORGLA08G0098600, EPlOGLG00000034111, ORGLA12G0136600, ORGLA03G0278600, ORGLA02G0125100, ORGLA05G0247700, ORGLA02G0176500, ORGLA03G0340100, ORGLA12G0148900, ORGLA02G0094800, EPlOGLG00000008180, ORGLA05G0032100, ORGLA01G0042600, ORGLA07G0087000, EPlOGLG00000023947, ORGLA12G0148600, ORGLA02G0185900, EPlOGLG00000019538, ORGLA09G0104400, ORGLA09G0158200, ORGLA01G0221400, ORGLA01G0064400, ORGLA08G0077400, ORGLA05G0010200,
ORGLA03G0069500, ORGLA01G0225300, ORGLA05G0233300, EPlOGLG00000032541, EPlOGLG00000036359, ORGLA07G0228600, EPlOGLG00000029960, ORGLA10G0045400, ORGLA04G0236600, ORGLA11G0066800, ORGLA04G0142000, ORGLA09G0142500, ORGLA07G0066800, ORGLA07G0249600, ORGLA06G0066100, ORGLA02G0001900, EPlOGLG00000004546, ORGLA05G0211300, EPlOGLG00000031478, ORGLA12G0184100, ORGLA04G0044300, ORGLA01G0358500, ORGLA11G0171100, ORGLA02G0223300, ORGLA11G0161900,
EPlOGLG00000040326, EPlOGLG00000028341, ORGLA01G0338200, ORGLA11G0174800, ORGLA05G0052000, ORGLA12G0043300, ORGLA08G0120900, ORGLA11G0157600, ORGLA07G0217900, ORGLA08G0042500, ORGLA01G0017600, ORGLA03G0412300, EPlOGLG00000031467, EPlOGLG00000023589, EPlOGLG00000038600, ORGLA02G0132100, ORGLA11G0040900, ORGLA05G0088800, EPlOGLG00000020804, ORGLA10G0076600, ORGLA09G0131200, ORGLA03G0151500, EPlOGLG00000018642, EPlOGLG00000031662, ORGLA05G0225300,
ORGLA01G0006000, ORGLA03G0307000, ORGLA07G0244100, ORGLA08G0115100, EPlOGLG00000001209, ORGLA04G0212300, ORGLA09G0181600, ORGLA02G0301600, Ogl11g0039H06_23, ORGLA03G0075700, ORGLA02G0249300, ORGLA11G0148300, ORGLA06G0183700, ORGLA02G0306900, ORGLA02G0231700, ORGLA07G0248000, ORGLA05G0134300, ORGLA09G0171000, ORGLA05G0215000, ORGLA06G0191700, EPlOGLG00000019698, ORGLA03G0015800, ORGLA09G0113100, ORGLA03G0241300, ORGLA12G0011900,
EPlOGLG00000001847, ORGLA02G0348900, EPlOGLG00000024329, EPlOGLG00000021705, ORGLA03G0376700, ORGLA02G0317500, EPlOGLG00000032238, ORGLA07G0117300, ORGLA02G0280300, EPlOGLG00000018618, EPlOGLG00000008646, ORGLA07G0028300, ORGLA03G0290200, ORGLA11G0108500, EPlOGLG00000010861, ORGLA02G0254700, ORGLA06G0081300, EPlOGLG00000037396, ORGLA11G0197700, ORGLA02G0231900, ORGLA01G0217600, ORGLA03G0371200, ORGLA12G0133100, ORGLA07G0131700, ORGLA05G0027400,
ORGLA06G0292100, EPlOGLG00000002300, EPlOGLG00000017131, ORGLA09G0067800, EPlOGLG00000034485, ORGLA12G0116900, ORGLA09G0069400, ORGLA07G0258100, ORGLA03G0066500, ORGLA01G0056000, ORGLA02G0287500, EPlOGLG00000020050, ORGLA07G0051700, EPlOGLG00000008416, EPlOGLG00000033333, ORGLA02G0067500, EPlOGLG00000020544, ORGLA03G0332400, EPlOGLG00000032722, ORGLA03G0019700, ORGLA01G0379700, ORGLA02G0045400, ORGLA03G0369200, ORGLA02G0287800, ORGLA08G0062200,
ORGLA01G0305500, ORGLA01G0356500, ORGLA08G0034600, ORGLA01G0244600, ORGLA07G0050100, ORGLA06G0145500, EPlOGLG00000039364, ORGLA03G0314700, ORGLA02G0042500, ORGLA07G0041700, ORGLA03G0392500, ORGLA09G0011700, ORGLA02G0335000, ORGLA02G0239800, ORGLA01G0111000, EPlOGLG00000018877, ORGLA10G0165400, ORGLA04G0022200, ORGLA07G0208700, ORGLA04G0093100, EPlOGLG00000026342, ORGLA11G0123700, EPlOGLG00000011414, ORGLA04G0100500, ORGLA06G0231700,
EPlOGLG00000029429, ORGLA08G0199800, ORGLA04G0144100, ORGLA02G0131200, ORGLA07G0073800, ORGLA12G0013000, ORGLA06G0191400, ORGLA06G0006400, ORGLA04G0166900, ORGLA02G0154200, ORGLA10G0028600, ORGLA01G0304000, ORGLA09G0123900, EPlOGLG00000002964, ORGLA02G0017500, EPlOGLG00000001823, ORGLA11G0173000, ORGLA09G0097200, ORGLA03G0132700, EPlOGLG00000003829, ORGLA08G0090500, EPlOGLG00000020955, ORGLA01G0170300, ORGLA12G0144500, ORGLA02G0250200,
ORGLA01G0295600, ORGLA10G0113100, ORGLA05G0045700, ORGLA02G0308900, ORGLA06G0097300, ORGLA03G0157900, ORGLA02G0021700, EPlOGLG00000033439, ORGLA01G0053100, ORGLA11G0114900, EPlOGLG00000013794, ORGLA12G0087600, ORGLA07G0175600, ORGLA10G0066400, ORGLA01G0045100, ORGLA03G0091900, ORGLA12G0170200, ORGLA08G0008100, EPlOGLG00000004057, ORGLA07G0125200, ORGLA04G0118000, ORGLA06G0118400, ORGLA01G0291400, ORGLA08G0096800, ORGLA01G0364100,
ORGLA06G0217600, ORGLA02G0134700, EPlOGLG00000034881, ORGLA06G0075000, ORGLA10G0065600, ORGLA02G0011600, ORGLA02G0128600, ORGLA07G0040100, EPlOGLG00000005232, ORGLA04G0171100, ORGLA02G0204700, EPlOGLG00000010653, EPlOGLG00000002340, ORGLA08G0158300, ORGLA02G0307800, ORGLA07G0075600, ORGLA02G0240300, ORGLA12G0132300, ORGLA11G0164900, ORGLA07G0033800, ORGLA03G0006200, EPlOGLG00000031416, ORGLA01G0207700, ORGLA07G0169500, ORGLA11G0008900,
EPlOGLG00000034294, ORGLA03G0287400, ORGLA09G0088200, ORGLA01G0347500, ORGLA01G0008400, ORGLA10G0033400, ORGLA03G0157400, ORGLA10G0027400, EPlOGLG00000020275, ORGLA05G0112100, ORGLA04G0223700, EPlOGLG00000020233, ORGLA04G0080800, ORGLA12G0058200, EPlOGLG00000021057, ORGLA12G0129800, ORGLA07G0046100, ORGLA01G0136200, EPlOGLG00000001528, EPlOGLG00000024019, ORGLA08G0017000, ORGLA12G0014400, ORGLA01G0195800, ORGLA11G0006200, ORGLA06G0096800,
ORGLA03G0197300, ORGLA03G0072700, ORGLA04G0192700, ORGLA11G0118600, ORGLA06G0102100, ORGLA12G0118400, ORGLA06G0274100, EPlOGLG00000040696, ORGLA02G0324300, ORGLA03G0310000, ORGLA03G0268100, EPlOGLG00000014610, ORGLA07G0071000, ORGLA01G0100100, ORGLA12G0161900, ORGLA05G0132700, ORGLA11G0025800, EPlOGLG00000014526, EPlOGLG00000031402, ORGLA01G0255100, EPlOGLG00000030584, ORGLA10G0084400, EPlOGLG00000024139, ORGLA06G0035600, ORGLA01G0323000,
ORGLA12G0199000, ORGLA03G0361000, ORGLA04G0009600, ORGLA02G0056500, EPlOGLG00000033226, ORGLA01G0168500, ORGLA10G0135700, ORGLA06G0217300, ORGLA03G0028900, ORGLA07G0055400, ORGLA08G0089100, ORGLA03G0222500, EPlOGLG00000034883, EPlOGLG00000039522, ORGLA10G0167700, EPlOGLG00000039275, ORGLA07G0156900, ORGLA09G0174000, ORGLA06G0126100, EPlOGLG00000010242, EPlOGLG00000032203, ORGLA11G0127000, ORGLA03G0080300, ORGLA02G0100800, EPlOGLG00000031378,
EPlOGLG00000034092, ORGLA10G0052000, ORGLA09G0087400, ORGLA12G0146000, ORGLA03G0062900, ORGLA12G0062900, ORGLA10G0001500, ORGLA06G0221500, EPlOGLG00000016443, EPlOGLG00000032484, ORGLA04G0223900, ORGLA09G0042200, ORGLA07G0070500, ORGLA01G0230700, ORGLA01G0248600, ORGLA01G0069900, ORGLA01G0126100, ORGLA06G0235500, ORGLA02G0317300, ORGLA08G0003600, EPlOGLG00000003296, ORGLA06G0218700, ORGLA05G0148800, ORGLA04G0184300, ORGLA02G0290200,
ORGLA03G0227900, ORGLA09G0027100, EPlOGLG00000028847, ORGLA07G0212300, ORGLA02G0218200, ORGLA02G0282500, EPlOGLG00000036146, EPlOGLG00000004082, EPlOGLG00000028013, EPlOGLG00000014705, ORGLA03G0412600, ORGLA08G0181000, EPlOGLG00000032505, ORGLA01G0072900, ORGLA09G0093800, ORGLA11G0005200, ORGLA01G0091000, ORGLA04G0047600, ORGLA03G0089300, ORGLA10G0139900, ORGLA03G0040800, ORGLA10G0120000, ORGLA03G0010200, EPlOGLG00000023797, EPlOGLG00000040153,
ORGLA08G0056100, ORGLA11G0218100, ORGLA01G0064000, ORGLA08G0155000, ORGLA03G0319200, ORGLA06G0180000, ORGLA06G0197500, ORGLA11G0015100, ORGLA12G0127100, ORGLA12G0055100, ORGLA11G0084600, ORGLA01G0086200, ORGLA03G0272600, EPlOGLG00000003182, EPlOGLG00000039646, ORGLA01G0266200, ORGLA02G0192400, ORGLA12G0163200, EPlOGLG00000032308, ORGLA01G0395500, EPlOGLG00000003662, ORGLA09G0022100, EPlOGLG00000028148, ORGLA08G0033600, ORGLA05G0033900,
ORGLA01G0110000, ORGLA12G0096400, ORGLA04G0059700, ORGLA07G0047400, EPlOGLG00000002153, ORGLA01G0259300, EPlOGLG00000029769, EPlOGLG00000002896, ORGLA05G0167900, ORGLA09G0101300, ORGLA02G0023400, EPlOGLG00000034158, ORGLA04G0261200, ORGLA06G0292400, ORGLA07G0023300, ORGLA11G0100800, ORGLA02G0188900, ORGLA07G0235200, ORGLA12G0147800, ORGLA02G0055900, ORGLA09G0045100, EPlOGLG00000034502, ORGLA10G0063300, ORGLA08G0072700, ORGLA11G0046200,
ORGLA06G0118800, EPlOGLG00000015163, EPlOGLG00000034587, ORGLA03G0265000, ORGLA03G0147800, EPlOGLG00000024593, ORGLA07G0172200, ORGLA02G0118200, ORGLA12G0088300, ORGLA08G0089000, ORGLA02G0102900, ORGLA09G0053500, ORGLA09G0063900, ORGLA12G0025700, ORGLA09G0080700, ORGLA01G0318200, EPlOGLG00000029622, ORGLA02G0112700, ORGLA01G0163100, EPlOGLG00000009521, ORGLA07G0034800, ORGLA05G0241000, EPlOGLG00000030174, ORGLA08G0210700, ORGLA08G0142200,
ORGLA10G0113700, ORGLA02G0312000, ORGLA06G0048500, ORGLA01G0175200, ORGLA07G0182500, ORGLA04G0172200, ORGLA03G0066800, ORGLA11G0022300, ORGLA06G0153700, ORGLA01G0164400, EPlOGLG00000033932, ORGLA05G0023700, ORGLA04G0046300, ORGLA09G0166300, ORGLA03G0211700, ORGLA12G0076000, ORGLA03G0400200, ORGLA02G0194700, ORGLA05G0163300, ORGLA02G0181900, EPlOGLG00000033783, EPlOGLG00000012284, EPlOGLG00000034200, ORGLA04G0168700, ORGLA02G0201700,
ORGLA04G0099500, EPlOGLG00000039887, ORGLA07G0245000, ORGLA03G0240500, ORGLA12G0130300, ORGLA05G0209200, ORGLA06G0090400, ORGLA03G0167900, ORGLA06G0146300, ORGLA11G0029600, ORGLA07G0234400, EPlOGLG00000018819, ORGLA07G0230900, EPlOGLG00000039443, EPlOGLG00000013103, ORGLA07G0202600, ORGLA09G0010600, ORGLA03G0354300, ORGLA09G0004500, ORGLA03G0069800, ORGLA12G0106300, EPlOGLG00000032350, ORGLA06G0089000, ORGLA08G0139200, EPlOGLG00000007878,
ORGLA07G0223200, ORGLA09G0119500, EPlOGLG00000018638, ORGLA07G0093300, ORGLA06G0200500, ORGLA03G0224800, ORGLA07G0041900, ORGLA06G0175600, EPlOGLG00000024507, ORGLA09G0092500, EPlOGLG00000001859, EPlOGLG00000032253, ORGLA04G0180000, EPlOGLG00000022609, ORGLA03G0161700, EPlOGLG00000034080, ORGLA06G0205400, EPlOGLG00000018470, ORGLA04G0006200, EPlOGLG00000000824, EPlOGLG00000020062, EPlOGLG00000038161, EPlOGLG00000011126, ORGLA08G0140000, ORGLA02G0324800,
ORGLA03G0021300, ORGLA04G0099900, ORGLA06G0118900, ORGLA09G0034600, ORGLA11G0125000, ORGLA10G0131700, ORGLA01G0050600, ORGLA04G0141300, ORGLA12G0051400, ORGLA01G0183100, EPlOGLG00000034305, ORGLA12G0075600, ORGLA07G0167800, ORGLA03G0123000, EPlOGLG00000019871, EPlOGLG00000040719, ORGLA04G0093400, ORGLA02G0177400, EPlOGLG00000038286, ORGLA07G0128300, EPlOGLG00000013860, ORGLA02G0305100, EPlOGLG00000002585, ORGLA04G0070100, ORGLA05G0241300,
ORGLA10G0015400, ORGLA07G0052200, ORGLA01G0295200, ORGLA05G0063200, ORGLA04G0124800, ORGLA09G0127000, ORGLA07G0233500, ORGLA06G0192600, ORGLA12G0043200, EPlOGLG00000016328, ORGLA11G0123900, EPlOGLG00000038179, ORGLA07G0167400, ORGLA04G0209700, ORGLA03G0096700, ORGLA05G0129000, ORGLA06G0176600, EPlOGLG00000009364, ORGLA04G0114500, EPlOGLG00000022668, ORGLA03G0212900, ORGLA06G0087300, ORGLA06G0027500, ORGLA01G0363600, EPlOGLG00000035928,
ORGLA12G0161300, ORGLA11G0042600, ORGLA08G0041200, ORGLA03G0187200, ORGLA12G0158800, ORGLA01G0295900, ORGLA07G0189300, ORGLA12G0051500, ORGLA01G0047400, EPlOGLG00000001168, ORGLA02G0085800, ORGLA02G0022600, ORGLA11G0183600, EPlOGLG00000034464, ORGLA12G0028500, EPlOGLG00000007568, ORGLA04G0038300, ORGLA04G0178200, ORGLA07G0177700, ORGLA10G0054600, EPlOGLG00000000994, EPlOGLG00000028090, ORGLA02G0183600, ORGLA04G0280200, ORGLA07G0127200,
ORGLA01G0058200, EPlOGLG00000027770, ORGLA07G0151900, ORGLA12G0009300, EPlOGLG00000035892, ORGLA05G0186900, EPlOGLG00000034028, EPlOGLG00000003990, ORGLA03G0260200, EPlOGLG00000001042, ORGLA06G0133400, ORGLA04G0256600, ORGLA03G0373900, ORGLA05G0049000, ORGLA04G0178100, ORGLA01G0175300, EPlOGLG00000033906, EPlOGLG00000004331, ORGLA03G0000200, ORGLA12G0160900, ORGLA11G0179700, ORGLA03G0375500, EPlOGLG00000032601, ORGLA12G0024400, ORGLA01G0037500,
EPlOGLG00000006319, EPlOGLG00000040349, ORGLA03G0194400, ORGLA02G0061500, ORGLA04G0150700, EPlOGLG00000032217, EPlOGLG00000035352, ORGLA12G0146700, ORGLA11G0046500, ORGLA04G0188600, ORGLA04G0140300, ORGLA02G0247300, ORGLA09G0035000, ORGLA02G0314800, ORGLA10G0088700, ORGLA06G0023900, ORGLA03G0110000, ORGLA04G0240000, ORGLA12G0169700, EPlOGLG00000024739, ORGLA08G0125600, ORGLA01G0048600, ORGLA07G0140300, EPlOGLG00000032249, ORGLA04G0030000,
ORGLA02G0246700, ORGLA12G0161000, ORGLA10G0146000, ORGLA07G0131100, ORGLA02G0323700, ORGLA05G0175300, ORGLA03G0223200, EPlOGLG00000024421, ORGLA05G0162700, ORGLA12G0010400, ORGLA12G0178100, EPlOGLG00000025986, EPlOGLG00000003897, ORGLA03G0408500, ORGLA05G0236600, ORGLA04G0211500, ORGLA04G0166800, ORGLA01G0199800, EPlOGLG00000003103, ORGLA07G0037900, ORGLA01G0266000, EPlOGLG00000003865, ORGLA12G0082900, ORGLA12G0039600, ORGLA04G0121800,
ORGLA06G0035700, ORGLA07G0198900, ORGLA02G0298000, ORGLA12G0078700, ORGLA01G0310800, ORGLA05G0068700, ORGLA09G0170800, ORGLA10G0070900, ORGLA04G0174400, EPlOGLG00000010131, EPlOGLG00000008480, ORGLA10G0025100, EPlOGLG00000012203, ORGLA11G0221200, ORGLA04G0104900, EPlOGLG00000018801, ORGLA06G0123900, EPlOGLG00000035845, ORGLA06G0118600, ORGLA03G0080400, ORGLA06G0234000, ORGLA03G0097600, EPlOGLG00000032658, ORGLA02G0325500, ORGLA01G0117300,
ORGLA03G0253000, ORGLA10G0070600, ORGLA05G0160000, ORGLA03G0109800, EPlOGLG00000020235, EPlOGLG00000037486, EPlOGLG00000019742, EPlOGLG00000026440, EPlOGLG00000009103, ORGLA08G0069600, ORGLA01G0339300, ORGLA10G0144700, ORGLA06G0091900, EPlOGLG00000026194, ORGLA07G0185000, ORGLA01G0272100, ORGLA01G0244000, EPlOGLG00000030391, ORGLA05G0028600, ORGLA01G0275400, EPlOGLG00000039084, ORGLA10G0017100, ORGLA01G0311500, ORGLA09G0062600, ORGLA10G0090600,
EPlOGLG00000020244, ORGLA07G0250500, ORGLA07G0123200, ORGLA03G0410000, ORGLA08G0037800, ORGLA02G0194600, ORGLA01G0019000, ORGLA07G0200600, EPlOGLG00000001460, EPlOGLG00000034225, ORGLA02G0001700, ORGLA03G0089000, ORGLA06G0131300, ORGLA02G0220800, ORGLA02G0015800, EPlOGLG00000004008, ORGLA11G0052400, EPlOGLG00000032212, ORGLA03G0230500, ORGLA02G0239300, EPlOGLG00000032672, EPlOGLG00000012441, ORGLA04G0216100, ORGLA11G0002700, ORGLA01G0351300,
ORGLA10G0081200, ORGLA03G0047500, ORGLA09G0003300, ORGLA02G0064800, EPlOGLG00000040133, ORGLA11G0105300, EPlOGLG00000038208, ORGLA03G0313000, ORGLA07G0149400, EPlOGLG00000035286, ORGLA04G0194300, ORGLA06G0057800, ORGLA04G0261800, ORGLA05G0187900, ORGLA06G0081700, ORGLA03G0289300, ORGLA02G0004300, ORGLA07G0060100, ORGLA01G0371300, ORGLA05G0189000, ORGLA06G0212000, ORGLA08G0234100, ORGLA04G0084200, ORGLA04G0064500, EPlOGLG00000001204,
EPlOGLG00000031583, EPlOGLG00000025604, ORGLA01G0102800, ORGLA10G0134400, ORGLA06G0297300, ORGLA03G0339800, EPlOGLG00000034475, ORGLA03G0127600, ORGLA01G0387900, ORGLA08G0023800, ORGLA01G0208900, EPlOGLG00000034581, ORGLA08G0139700, ORGLA02G0223700, EPlOGLG00000018326, ORGLA07G0207500, ORGLA05G0190900, ORGLA02G0161700, ORGLA02G0031800, ORGLA01G0052500, ORGLA09G0055700, ORGLA06G0159000, ORGLA04G0162500, EPlOGLG00000020201, ORGLA07G0041000,
ORGLA06G0150400, ORGLA10G0026500, EPlOGLG00000033396, ORGLA08G0109000, EPlOGLG00000034360, ORGLA09G0101900, ORGLA12G0161500, ORGLA08G0057700, ORGLA12G0122600, ORGLA01G0094700, ORGLA10G0123600, ORGLA02G0017800, EPlOGLG00000006469, ORGLA03G0387700, ORGLA07G0024800, ORGLA08G0097800, EPlOGLG00000022839, ORGLA04G0091000, EPlOGLG00000018765, ORGLA04G0031700, ORGLA08G0189500, ORGLA08G0022200, ORGLA01G0258600, ORGLA02G0008900, ORGLA02G0086900,
EPlOGLG00000026818, ORGLA05G0142300, ORGLA03G0243800, ORGLA01G0341800, ORGLA01G0029200, ORGLA06G0158600, ORGLA05G0159100, ORGLA01G0359800, EPlOGLG00000014044, ORGLA07G0053600, EPlOGLG00000022036, ORGLA03G0412200, EPlOGLG00000009389, ORGLA12G0073900, EPlOGLG00000014706, ORGLA04G0001500, ORGLA10G0081000, ORGLA01G0373800, EPlOGLG00000025417, ORGLA08G0211800, ORGLA08G0092400, ORGLA03G0228200, ORGLA12G0204300, EPlOGLG00000034041, EPlOGLG00000001154,
EPlOGLG00000019940, ORGLA01G0116800, ORGLA10G0007200, ORGLA10G0087900, EPlOGLG00000017801, EPlOGLG00000032673, ORGLA09G0154500, ORGLA01G0096200, ORGLA07G0040700, ORGLA04G0200200, ORGLA05G0098600, ORGLA03G0014600, ORGLA02G0003900, ORGLA02G0194300, ORGLA09G0139300, ORGLA01G0040900, ORGLA03G0186600, ORGLA11G0219400, ORGLA02G0024700, EPlOGLG00000040425, EPlOGLG00000031819, EPlOGLG00000024705, ORGLA02G0112300, EPlOGLG00000034580, ORGLA02G0360600,
ORGLA04G0115800, EPlOGLG00000002167, EPlOGLG00000002519, ORGLA07G0207900, EPlOGLG00000033721, EPlOGLG00000020829, EPlOGLG00000025201, ORGLA09G0119100, EPlOGLG00000040689, ORGLA03G0155700, ORGLA08G0088000, EPlOGLG00000019092, ORGLA07G0196100, ORGLA12G0062700, EPlOGLG00000010273, ORGLA02G0005300, ORGLA03G0331200, ORGLA01G0240800, ORGLA03G0239200, EPlOGLG00000036148, ORGLA02G0084300, ORGLA02G0041600, EPlOGLG00000036793, ORGLA03G0154200, EPlOGLG00000034139,
ORGLA01G0297800, ORGLA09G0161100, ORGLA04G0177500, ORGLA12G0202100, ORGLA10G0048200, ORGLA04G0280800, ORGLA01G0267100, EPlOGLG00000031029, ORGLA03G0107200, ORGLA12G0133800, ORGLA08G0219600, ORGLA08G0131100, ORGLA11G0032100, ORGLA01G0011400, ORGLA02G0273100, ORGLA02G0234000, ORGLA07G0139900, ORGLA11G0214400, ORGLA07G0192300, ORGLA04G0034000, ORGLA06G0221800, ORGLA07G0177000, ORGLA05G0191800, EPlOGLG00000012687, ORGLA02G0237500,
ORGLA09G0117300, ORGLA10G0135800, EPlOGLG00000016435, EPlOGLG00000024476, ORGLA11G0116600, ORGLA03G0002100, ORGLA11G0061000, EPlOGLG00000034221, ORGLA09G0179100, ORGLA09G0067600, ORGLA05G0070000, ORGLA05G0170000, ORGLA01G0242300, ORGLA04G0253500, ORGLA01G0267300, ORGLA09G0125600, ORGLA09G0122200, ORGLA12G0110100, ORGLA11G0202500, EPlOGLG00000020073, ORGLA12G0029500, EPlOGLG00000033760, EPlOGLG00000004610, ORGLA05G0081400, ORGLA03G0199900,
ORGLA06G0067300, ORGLA05G0161400, ORGLA03G0390500, ORGLA02G0277500, ORGLA12G0175300, ORGLA02G0187700, ORGLA03G0099800, ORGLA03G0173400, ORGLA01G0333200, EPlOGLG00000027057, ORGLA07G0082700, ORGLA03G0013200, EPlOGLG00000017580, ORGLA05G0032800, ORGLA04G0145300, ORGLA11G0180100, ORGLA10G0070700, ORGLA06G0095900, EPlOGLG00000020645, ORGLA03G0348300, EPlOGLG00000025266, ORGLA10G0149200, ORGLA05G0218500, EPlOGLG00000001214, ORGLA04G0092100,
ORGLA08G0167100, ORGLA01G0100500, ORGLA07G0016700, ORGLA01G0114500, EPlOGLG00000026213, ORGLA07G0127300, EPlOGLG00000025443, ORGLA12G0022400, ORGLA02G0006700, ORGLA01G0382100, ORGLA03G0172800, ORGLA12G0011500, ORGLA02G0020300, EPlOGLG00000015404, ORGLA08G0166500, ORGLA01G0126700, ORGLA05G0015100, ORGLA01G0326300, ORGLA02G0051600, ORGLA09G0024200, ORGLA02G0344200, EPlOGLG00000025527, ORGLA03G0006800, EPlOGLG00000041152, ORGLA02G0085900,
ORGLA01G0040100, EPlOGLG00000002272, ORGLA11G0081200, ORGLA03G0270700, ORGLA07G0004800, ORGLA03G0366900, ORGLA01G0266400, ORGLA11G0130000, EPlOGLG00000016483, ORGLA01G0354500, EPlOGLG00000019625, ORGLA03G0370900, ORGLA02G0032000, ORGLA01G0094500, ORGLA01G0383400, ORGLA12G0064400, ORGLA03G0344100, EPlOGLG00000014409, ORGLA08G0190100, EPlOGLG00000026936, ORGLA06G0207600, ORGLA04G0148300, ORGLA07G0245900, ORGLA08G0142100, ORGLA07G0256800,
EPlOGLG00000035048, ORGLA09G0007500, EPlOGLG00000007559, ORGLA11G0045000, ORGLA06G0077000, EPlOGLG00000027050, ORGLA03G0191300, ORGLA12G0072800, ORGLA07G0204100, EPlOGLG00000029193, ORGLA04G0160800, ORGLA08G0120400, ORGLA06G0188100, EPlOGLG00000012894, EPlOGLG00000006582, ORGLA03G0169600, EPlOGLG00000004347, EPlOGLG00000016098, ORGLA03G0350300, ORGLA04G0006500, EPlOGLG00000021199, ORGLA06G0230200, ORGLA06G0165900, ORGLA09G0138900, EPlOGLG00000035875,
ORGLA06G0118000, EPlOGLG00000025374, ORGLA04G0046200, ORGLA07G0181900, EPlOGLG00000033663, ORGLA04G0073700, ORGLA02G0044100, ORGLA03G0152100, ORGLA03G0008200, EPlOGLG00000024773, ORGLA03G0051700, EPlOGLG00000032779, ORGLA08G0041300, EPlOGLG00000003138, ORGLA04G0219000, ORGLA10G0122200, ORGLA12G0056000, EPlOGLG00000034560, EPlOGLG00000005901, ORGLA08G0116200, ORGLA12G0120700, ORGLA04G0212100, EPlOGLG00000034129, ORGLA02G0013900, EPlOGLG00000027221,
ORGLA03G0045200, ORGLA10G0100600, ORGLA08G0207600, EPlOGLG00000033483, ORGLA01G0296400, EPlOGLG00000038978, EPlOGLG00000020835, EPlOGLG00000023669, ORGLA11G0156800, ORGLA06G0257600, ORGLA08G0032300, ORGLA12G0068700, ORGLA09G0050300, EPlOGLG00000030440, ORGLA03G0232100, ORGLA10G0069200, ORGLA11G0000200, EPlOGLG00000037203, ORGLA06G0073100, ORGLA09G0128000, ORGLA01G0163900, EPlOGLG00000032346, ORGLA03G0022900, EPlOGLG00000031390, ORGLA06G0091300,
ORGLA09G0115400, EPlOGLG00000019959, ORGLA11G0157300, ORGLA01G0389800, ORGLA05G0197200, ORGLA03G0097000, ORGLA06G0169800, ORGLA09G0098400, ORGLA03G0004600, ORGLA05G0003900, ORGLA03G0234200, ORGLA07G0210100, EPlOGLG00000034558, ORGLA03G0017900, ORGLA04G0067600, ORGLA01G0080300, ORGLA07G0134200, ORGLA04G0149400, ORGLA01G0285300, ORGLA05G0031900, ORGLA03G0267400, ORGLA02G0176200, ORGLA01G0306900, ORGLA05G0080900, ORGLA06G0069500,
EPlOGLG00000035521, ORGLA05G0135100, ORGLA03G0231800, ORGLA02G0098800, EPlOGLG00000034060, ORGLA01G0075300, ORGLA02G0343900, EPlOGLG00000036454, ORGLA08G0184000, ORGLA03G0254300, ORGLA03G0050200, ORGLA10G0094500, ORGLA03G0306800, EPlOGLG00000010665, ORGLA11G0128700, ORGLA01G0194400, EPlOGLG00000036294, ORGLA06G0092800, ORGLA12G0173100, ORGLA06G0082000, ORGLA07G0064500, EPlOGLG00000001594, ORGLA06G0091400, ORGLA02G0291100, ORGLA09G0013700,
EPlOGLG00000024725, ORGLA01G0127500, ORGLA03G0028300, ORGLA10G0030500, ORGLA09G0060700, EPlOGLG00000012395, ORGLA10G0068500, ORGLA04G0128700, ORGLA07G0032300, EPlOGLG00000034839, ORGLA05G0185500, EPlOGLG00000033523, ORGLA01G0274400, ORGLA09G0011400, EPlOGLG00000024514, EPlOGLG00000035880, ORGLA12G0180900, ORGLA09G0168600, EPlOGLG00000000837, ORGLA07G0109900, ORGLA07G0041600, ORGLA11G0151700, ORGLA01G0335600, ORGLA10G0039200, ORGLA12G0089700,
ORGLA12G0166300, EPlOGLG00000017970, ORGLA01G0291300, EPlOGLG00000020165, ORGLA05G0008500, ORGLA02G0183300, ORGLA07G0080800, ORGLA03G0178600, EPlOGLG00000024395, EPlOGLG00000033023, EPlOGLG00000014491, EPlOGLG00000033575, ORGLA05G0123400, ORGLA04G0138400, ORGLA05G0124000, ORGLA04G0132800, ORGLA03G0023200, ORGLA12G0082500, ORGLA06G0073400, ORGLA12G0056900, ORGLA04G0245200, ORGLA03G0310600, ORGLA09G0075900, ORGLA10G0091900, ORGLA05G0060500,
ORGLA12G0124300, ORGLA03G0374400, ORGLA04G0213300, ORGLA06G0151700, EPlOGLG00000037948, ORGLA02G0075100, EPlOGLG00000017390, ORGLA04G0073800, EPlOGLG00000020339, EPlOGLG00000040806, ORGLA01G0050900, ORGLA06G0038200, ORGLA11G0145900, EPlOGLG00000001668, ORGLA06G0006600, ORGLA02G0052900, ORGLA06G0210900, ORGLA06G0055500, ORGLA02G0006800, EPlOGLG00000036090, ORGLA11G0166900, ORGLA11G0007700, ORGLA11G0141800, ORGLA10G0114400, ORGLA05G0022200,
ORGLA01G0177700, ORGLA05G0137300, ORGLA02G0065800, EPlOGLG00000019416, EPlOGLG00000008940, ORGLA02G0149400, ORGLA06G0178100, ORGLA07G0189200, ORGLA04G0195400, EPlOGLG00000009479, EPlOGLG00000038030, ORGLA02G0247600, ORGLA02G0145200, ORGLA07G0029900, EPlOGLG00000018936, EPlOGLG00000004797, ORGLA04G0107500, ORGLA08G0179900, EPlOGLG00000011619, ORGLA03G0044500, ORGLA03G0266900, ORGLA10G0136300, ORGLA02G0051800, ORGLA03G0214300, ORGLA03G0368100,
EPlOGLG00000009939, ORGLA07G0174600, EPlOGLG00000020324, ORGLA03G0262900, ORGLA09G0121600, ORGLA01G0313800, ORGLA07G0036900, ORGLA11G0090800, ORGLA02G0308600, ORGLA01G0158000, ORGLA04G0006900, ORGLA05G0064000, EPlOGLG00000021355, ORGLA05G0151000, ORGLA11G0128800, ORGLA11G0135500, ORGLA01G0275200, ORGLA01G0252200, ORGLA04G0091100, ORGLA02G0220300, EPlOGLG00000003764, ORGLA06G0220500, ORGLA03G0013000, EPlOGLG00000032733, ORGLA06G0147000,
ORGLA07G0095700, ORGLA01G0355800, ORGLA06G0063000, ORGLA09G0093500, ORGLA07G0060900, ORGLA03G0058700, ORGLA02G0313500, EPlOGLG00000004708, ORGLA05G0073000, ORGLA01G0037200, ORGLA05G0179200, EPlOGLG00000028051, ORGLA01G0030800, ORGLA10G0117400, ORGLA01G0004400, ORGLA03G0038600, EPlOGLG00000038678, ORGLA02G0057900, EPlOGLG00000006959, ORGLA02G0035100, ORGLA12G0021600, ORGLA01G0302700, ORGLA05G0078400, ORGLA01G0304600, EPlOGLG00000001929,
EPlOGLG00000021486, ORGLA10G0142700, ORGLA06G0157400, ORGLA06G0028100, ORGLA04G0080900, ORGLA03G0102600, EPlOGLG00000018924, EPlOGLG00000024535, EPlOGLG00000003937, ORGLA04G0165900, ORGLA05G0198200, ORGLA06G0255200, ORGLA08G0028200, ORGLA10G0005700, ORGLA04G0021000, EPlOGLG00000026021, ORGLA02G0004100, EPlOGLG00000025402, ORGLA02G0161200, ORGLA08G0185100, EPlOGLG00000029553, ORGLA05G0236000, ORGLA08G0217200, EPlOGLG00000037632, ORGLA03G0148600,
ORGLA07G0073700, ORGLA11G0139000, ORGLA05G0099300, ORGLA12G0127800, ORGLA02G0042600, ORGLA01G0297300, ORGLA03G0225700, ORGLA02G0203700, ORGLA04G0262400, ORGLA10G0087500, ORGLA05G0150700, ORGLA10G0018900, ORGLA03G0026500, ORGLA03G0003600, EPlOGLG00000004143, EPlOGLG00000027183, ORGLA02G0256900, ORGLA09G0033000, ORGLA06G0134000, ORGLA09G0006600, EPlOGLG00000019889, ORGLA04G0155000, ORGLA01G0193000, EPlOGLG00000002480, ORGLA07G0156400,
ORGLA03G0019200, ORGLA07G0004300, EPlOGLG00000022912, EPlOGLG00000010735, EPlOGLG00000004458, ORGLA06G0149100, ORGLA03G0189300, ORGLA05G0158300, ORGLA03G0109100, EPlOGLG00000033486, ORGLA02G0286400, EPlOGLG00000029880, EPlOGLG00000018223, EPlOGLG00000014139, EPlOGLG00000032767, ORGLA02G0057500, ORGLA12G0005100, ORGLA01G0341500, ORGLA04G0086900, ORGLA02G0119800, ORGLA05G0179900, ORGLA05G0164400, ORGLA06G0003600, EPlOGLG00000003181, ORGLA04G0139200,
ORGLA01G0400000, EPlOGLG00000020278, EPlOGLG00000008473, EPlOGLG00000026937, ORGLA10G0144200, ORGLA03G0082800, EPlOGLG00000004463, G15, ORGLA07G0189400, ORGLA03G0354000, ORGLA01G0009000, EPlOGLG00000029293, EPlOGLG00000014856, ORGLA12G0077600, ORGLA01G0361200, ORGLA07G0195000, ORGLA11G0114600, ORGLA06G0180200, EPlOGLG00000029294, ORGLA01G0366100, ORGLA06G0033100, EPlOGLG00000012481, ORGLA09G0120200, ORGLA11G0121400, EPlOGLG00000004630,
EPlOGLG00000027988, ORGLA08G0193400, ORGLA06G0066400, EPlOGLG00000026643, ORGLA05G0239500, ORGLA04G0108800, ORGLA07G0074900, ORGLA01G0238400, EPlOGLG00000032245, EPlOGLG00000040031, ORGLA05G0003700, ORGLA10G0042400, EPlOGLG00000020302, ORGLA12G0077700, ORGLA06G0251700, EPlOGLG00000019691, ORGLA07G0074800, EPlOGLG00000033656, ORGLA11G0190100, ORGLA09G0102600, ORGLA11G0177000, ORGLA06G0168500, ORGLA05G0015600, ORGLA11G0210400, ORGLA03G0308100,
ORGLA11G0069700, ORGLA09G0051200, ORGLA02G0284400, ORGLA03G0280400, EPlOGLG00000007420, ORGLA04G0095200, ORGLA04G0151200, ORGLA03G0328400, ORGLA01G0188600, EPlOGLG00000002471, ORGLA05G0170800, ORGLA07G0092400, ORGLA09G0014200, ORGLA07G0154900, ORGLA02G0076800, ORGLA01G0170000, EPlOGLG00000024455, EPlOGLG00000003898, EPlOGLG00000010700, ORGLA07G0182800, ORGLA06G0243800, ORGLA01G0018200, ORGLA07G0246900, ORGLA02G0156300, ORGLA02G0186600,
ORGLA01G0074700, ORGLA06G0168300, EPlOGLG00000033543, ORGLA08G0059000, ORGLA04G0095300, ORGLA01G0395900, ORGLA04G0106000, EPlOGLG00000034208, EPlOGLG00000035583, ORGLA03G0043800, EPlOGLG00000028374, ORGLA03G0035700, ORGLA08G0112300, EPlOGLG00000038169, EPlOGLG00000024952, ORGLA03G0033200, ORGLA03G0293400, ORGLA04G0130300, EPlOGLG00000039066, ORGLA01G0160000, EPlOGLG00000038508, EPlOGLG00000015653, ORGLA10G0021800, ORGLA10G0004500, ORGLA04G0165800,
ORGLA11G0020600, ORGLA04G0229200, ORGLA01G0218900, EPlOGLG00000039624, EPlOGLG00000010078, EPlOGLG00000025875, ORGLA07G0008000, EPlOGLG00000032161, ORGLA01G0098000, ORGLA01G0088000, ORGLA07G0071300, ORGLA01G0264000, ORGLA01G0097000, ORGLA07G0226700, ORGLA05G0118600, ORGLA01G0166300, ORGLA07G0186700, ORGLA04G0174600, ORGLA08G0135900, ORGLA12G0157600, ORGLA09G0139600, ORGLA07G0017000, ORGLA01G0244500, EPlOGLG00000019487, ORGLA09G0088600

Regulon: ORGLA08G0193700 targets
